S-adenosylmethioninamine biosynthesis in Thermoanaerobacterium thermosaccharolyticum DSM 571

Class: Amine and polyamine biosynthesis. Proteins placed by automatic annotation (unreviewed entries).

Sub-pathway: S-adenosylmethioninamine from S-adenosyl-L-methionine
Step 1 of 1: adenosylmethionine decarboxylase (EC 4.1.1.50). Genes: speH (Tthe_1364, D9TTB2)
  S-adenosyl-L-methionine + H(+) = S-adenosyl 3-(methylsulfanyl)propylamine + CO2 [RHEA:15981]
